Ectoine biosynthesis in Devosia limi DSM 17137

Class: Amine and polyamine biosynthesis. Proteins placed by automatic annotation (unreviewed entries).

Sub-pathway: L-ectoine from L-aspartate 4-semialdehyde
Step 1 of 3: diaminobutyrate--2-oxoglutarate transaminase (EC 2.6.1.76). Genes: VW29_10400 (A0A0F5LQ33)
  L-2,4-diaminobutanoate + 2-oxoglutarate = L-aspartate 4-semialdehyde + L-glutamate [RHEA:11160]
Step 2 of 3: diaminobutyrate acetyltransferase (EC 2.3.1.178). Genes: ectA (VW29_10405, A0A0F5LQM5)
  L-2,4-diaminobutanoate + acetyl-CoA = (2S)-4-acetamido-2-aminobutanoate + CoA + H(+) [RHEA:16901]
Step 3 of 3: ectoine synthase (EC 4.2.1.108). Genes: ectC (VW29_10395, A0A0F5LQE7)
  (2S)-4-acetamido-2-aminobutanoate = L-ectoine + H2O [RHEA:17281]
